Organism: Limnobaculum zhutongyuii. Proteins placed by automatic annotation (unreviewed entries).

Sub-pathway: (R)-pantoate from 3-methyl-2-oxobutanoate
Step 1 of 2: 3-methyl-2-oxobutanoate hydroxymethyltransferase (EC 2.1.2.11). Genes: panB (EKN56_07755, A0A411WJB9)
  (6R)-5,10-methylene-5,6,7,8-tetrahydrofolate + 3-methyl-2-oxobutanoate + H2O = 2-dehydropantoate + (6S)-5,6,7,8-tetrahydrofolate [RHEA:11824]
Step 2 of 2: 2-dehydropantoate 2-reductase (EC 1.1.1.169). Genes: panE (EKN56_02420, A0A411WH10)
  (R)-pantoate + NADP(+) = 2-dehydropantoate + NADPH + H(+) [RHEA:16233]

Sub-pathway: beta-alanine from L-aspartate
Step 1 of 1: aspartate 1-decarboxylase (EC 4.1.1.11). Genes: panD (EKN56_07765, A0A411WJD4)
  L-aspartate + H(+) = beta-alanine + CO2 [RHEA:19497]

Sub-pathway: (R)-pantothenate from (R)-pantoate and beta-alanine
Step 1 of 1: pantoate--beta-alanine ligase (AMP-forming) (EC 6.3.2.1). Genes: panC (EKN56_07760, A0A411WJF3)
  (R)-pantoate + beta-alanine + ATP = (R)-pantothenate + AMP + diphosphate + H(+) [RHEA:10912]

Pathway: (R)-pantothenate biosynthesis (cofactor biosynthesis) in Limnobaculum zhutongyuii.
